Organism: Chryseobacterium wanjuense. Proteins placed by automatic annotation (unreviewed entries).

Sub-pathway: thiamine phosphate from 4-amino-2-methyl-5-diphosphomethylpyrimidine and 4-methyl-5-(2-phosphoethyl)-thiazole
Step 1 of 1: thiamine phosphate synthase (EC 2.5.1.3). Genes: thiE (SAMN05421841_3303, A0A1I0RV56)
  4-methyl-5-(2-phosphooxyethyl)-thiazole + 4-amino-2-methyl-5-(diphosphooxymethyl)pyrimidine + H(+) = thiamine phosphate + diphosphate [RHEA:22328]
  2-[(2R,5Z)-2-carboxy-4-methylthiazol-5(2H)-ylidene]ethyl phosphate + 4-amino-2-methyl-5-(diphosphooxymethyl)pyrimidine + 2 H(+) = thiamine phosphate + CO2 + diphosphate [RHEA:47844]
  2-(2-carboxy-4-methylthiazol-5-yl)ethyl phosphate + 4-amino-2-methyl-5-(diphosphooxymethyl)pyrimidine + 2 H(+) = thiamine phosphate + CO2 + diphosphate [RHEA:47848]

Sub-pathway: thiamine diphosphate from thiamine phosphate
Step 1 of 1: thiamine-phosphate kinase (EC 2.7.4.16). Genes: thiL (SAMN05421841_2958, A0A1I0RN87)
  thiamine phosphate + ATP = thiamine diphosphate + ADP [RHEA:15913]

Not placed at a step:
Member: phosphomethylpyrimidine synthase (EC 4.1.99.17). Genes: thiC (SAMN05421841_3300, A0A1I0RUU7)
  5-amino-1-(5-phospho-beta-D-ribosyl)imidazole + S-adenosyl-L-methionine = 4-amino-2-methyl-5-(phosphooxymethyl)pyrimidine + CO + 5'-deoxyadenosine + formate + L-methionine + 3 H(+) [RHEA:24840]
Member: thiazole synthase (EC 2.8.1.10). Genes: thiG (SAMN05421841_3304, A0A1I0RVA3)
  [ThiS sulfur-carrier protein]-C-terminal-Gly-aminoethanethioate + 2-iminoacetate + 1-deoxy-D-xylulose 5-phosphate = [ThiS sulfur-carrier protein]-C-terminal Gly-Gly + 2-[(2R,5Z)-2-carboxy-4-methylthiazol-5(2H)-ylidene]ethyl phosphate + 2 H2O + H(+) [RHEA:26297]

Pathway: thiamine diphosphate biosynthesis (cofactor biosynthesis) in Chryseobacterium wanjuense.
